Pathway: Mycolic acid biosynthesis - Thermaerobacter composti
KEGG pathway tcp00074
Organism: Thermaerobacter composti (Prokaryotes > Bacteria > Clostridia > Thermaerobacter)
The steps and any description are KEGG's general ones. This genome's genes are matched to them by orthology.
Only part of this genome's gene assignments is listed here.
Class: Metabolism > Lipid metabolism

Reactions:
Malonyl-CoA + Acyl-carrier protein => Malonyl-[acyl-carrier protein]. Malonyl-CoA + Acyl-carrier protein <=> CoA + Malonyl-[acyl-carrier protein] (R01626, EC 2.3.1.39). Catalysed by [acyl-carrier-protein] S-malonyltransferase: fabD (Q5761_04650).
Apo-[acyl-carrier protein] => Acyl-carrier protein. CoA + Apo-[acyl-carrier protein] <=> Adenosine 3',5'-bisphosphate + Acyl-carrier protein (R01625, EC 2.7.8.7). Catalysed by holo-[acyl-carrier protein] synthase: Q5761_01145.
